# Photosynthesis > photophosphorylation > cytochrome b6/f complex > assembly > CCB cytochrome b6 maturation system (system IV) > assembly factor (CCB2)

Organism: Hordeum vulgare
Source: MapMan bin assignment (PLAZA 5.0)

Genes assigned to this bin (1):
- Horvu_MOREX_1H01G307400

Identifier: 1.1.2.9.1.2
Parent bin: Photosynthesis > photophosphorylation > cytochrome b6/f complex > assembly > CCB cytochrome b6 maturation system (system IV)
